MapMan bin: RNA processing > pre-mRNA splicing > U2-type-intron-specific major spliceosome > U1 small nuclear ribonucleoprotein particle (snRNP) > accessory protein activities > pre-mRNA-processing protein (PRP40A/B)
Species: Vaccinium macrocarpon
Database: MapMan bin assignment (PLAZA 5.0)
Identifier: 16.2.1.1.5.4
Parent bin: RNA processing > pre-mRNA splicing > U2-type-intron-specific major spliceosome > U1 small nuclear ribonucleoprotein particle (snRNP) > accessory protein activities

Genes assigned to this bin (2):
- vmacro01946
- vmacro21418
